One subsystem of EMBL GEMs Pseudomonas benzenivorans DSM 8628, a genome-scale metabolic model of Pseudomonas benzenivorans DSM 8628: 5 reactions and 4 genes.
The model file names no subsystems; reactions are grouped by the subsystem or pathway that their identifiers have in BiGG, VMH, KEGG or MetaCyc, so a group may be only a fragment of its pathway.

reaction | equation | compartment | EC | gene rule | PMID
Benzoylsuccinyl-CoA thiolase | CoA + 4 H+ + O-Succinylbenzoyl-CoA ⇌ Succinyl-CoA + Benzoyl-CoA | cytosol | - | - | -
Succinyl:benzoate CoA transferase | 4 H+ + Succinyl-CoA + Benzoate ⇌ Succinate + Benzoyl-CoA | cytosol | - | - | -
Benzyl alcohol dehydrogenase | NAD+ + Benzyl alcohol ⇌ H+ + NADH + Benzaldehyde | cytosol | 1.1.1.90 | WP_080583056.1 or WP_090445594.1 | -
Benzaldehyde dehydrogenase | H2O + NAD+ + Benzaldehyde → 2 H+ + NADH + Benzoate | cytosol | 1.2.1.29 | WP_090448302.1 | -
VNDH 2 | H2O + NAD+ + 4-Hydroxybenzaldehyde → 4-Hydroxybenzoate + 2 H+ + NADH | cytosol | 1.2.1.64 | WP_090446842.1 or WP_090448302.1 | -

Genes: WP_080583056.1, WP_090445594.1, WP_090448302.1, WP_090446842.1

Subsystem: Aromatic Compound degradation